A KEGG organism pathway
Organism: Prauserella marina (Prokaryotes > Bacteria > Actinomycetota > Prauserella)
Projected from a reference pathway through KEGG orthologs, so not all of it need apply to this organism.

Reaction sequence 1 (genes listed for only part of it)
1. CO2 + D-Ribulose 1,5-bisphosphate => 3-Phospho-D-glycerate. Reaction R00024. No gene is listed for this step.
2. 3-Phospho-D-glycerate => 3-Phospho-D-glyceroyl phosphate. ATP + 3-Phospho-D-glycerate <=> ADP + 3-Phospho-D-glyceroyl phosphate (R01512, EC 2.7.2.3). Catalysed by phosphoglycerate kinase: BAY61_19790.
3. 3-Phospho-D-glyceroyl phosphate => D-Glyceraldehyde 3-phosphate. D-Glyceraldehyde 3-phosphate + Orthophosphate + NAD+ <=> 3-Phospho-D-glyceroyl phosphate + NADH + H+ (R01061, EC 1.2.1.12). Catalysed by glyceraldehyde 3-phosphate dehydrogenase (phosphorylating): BAY61_19795.
4. D-Glyceraldehyde 3-phosphate <=> Glycerone phosphate (R01015, EC 5.3.1.1). Catalysed by triosephosphate isomerase (TIM): BAY61_13415, BAY61_19785.
5. D-Glyceraldehyde 3-phosphate + Glycerone phosphate => D-Fructose 1,6-bisphosphate. D-Fructose 1,6-bisphosphate <=> Glycerone phosphate + D-Glyceraldehyde 3-phosphate (R01068, EC 4.1.2.13). Catalysed by fructose-bisphosphate aldolase, class II: BAY61_30725.
6. D-Fructose 1,6-bisphosphate => D-Fructose 6-phosphate. D-Fructose 1,6-bisphosphate + H2O <=> D-Fructose 6-phosphate + Orthophosphate (R00762, EC 3.1.3.11). Catalysed by fructose-1,6-bisphosphatase II: BAY61_26550.
7. D-Fructose 6-phosphate + D-Glyceraldehyde 3-phosphate <=> D-Erythrose 4-phosphate + D-Xylulose 5-phosphate (R01067, EC 2.2.1.1). Catalysed by transketolase: BAY61_19740, BAY61_29550.
8. D-Erythrose 4-phosphate + Glycerone phosphate => Sedoheptulose 1,7-bisphosphate. Sedoheptulose 1,7-bisphosphate <=> Glycerone phosphate + D-Erythrose 4-phosphate (R01829, EC 4.1.2.13). Catalysed by fructose-bisphosphate aldolase, class II: BAY61_30725.
9. From the product of step 7: D-Erythrose 4-phosphate + D-Fructose 6-phosphate => Sedoheptulose 7-phosphate + D-Glyceraldehyde 3-phosphate. Sedoheptulose 7-phosphate + D-Glyceraldehyde 3-phosphate <=> D-Erythrose 4-phosphate + D-Fructose 6-phosphate (R08575, EC 2.2.1.2). Catalysed by transaldolase: BAY61_19745.
10. From the product of step 8: Sedoheptulose 1,7-bisphosphate => Sedoheptulose 7-phosphate. Reaction R01845. No gene is listed for this step.
11. Sedoheptulose 7-phosphate + D-Glyceraldehyde 3-phosphate <=> D-Ribose 5-phosphate + D-Xylulose 5-phosphate (R01641, EC 2.2.1.1). Catalysed by transketolase: BAY61_19740, BAY61_29550.
12. D-Ribose 5-phosphate <=> D-Ribulose 5-phosphate (R01056, EC 5.3.1.6). Catalysed by ribose 5-phosphate isomerase B: BAY61_08580, BAY61_13420.
13. From the product of step 11: D-Xylulose 5-phosphate => D-Ribulose 5-phosphate. D-Ribulose 5-phosphate <=> D-Xylulose 5-phosphate (R01529, EC 5.1.3.1). Catalysed by ribulose-phosphate 3-epimerase: BAY61_19890.
14. D-Ribulose 5-phosphate => D-Ribulose 1,5-bisphosphate. Reaction R01523. No gene is listed for this step.

Further reactions
Oxaloacetate => (S)-Malate. (S)-Malate + NAD+ <=> Oxaloacetate + NADH + H+ (R00342, EC 1.1.1.37). Catalysed by malate dehydrogenase: BAY61_10475, BAY61_15355.
Pyruvate => Phosphoenolpyruvate. ATP + Pyruvate + Orthophosphate <=> AMP + Phosphoenolpyruvate + Diphosphate (R00206, EC 2.7.9.1). Catalysed by pyruvate, orthophosphate dikinase: BAY61_19175.

This pathway is Carbon fixation in photosynthetic organisms - Prauserella marina.
KEGG pathway pmad00710
Class: Metabolism > Energy metabolism
